A KEGG organism pathway
Organism: Xenorhabdus budapestensis (Prokaryotes > Bacteria > Enterobacteria > Xenorhabdus)
Projected from a reference pathway through KEGG orthologs, so not all of it need apply to this organism.

[Genes]
* wecA (HGO23_18275): UDP-N-acetylglucosamine--undecaprenyl-phosphate N-acetylglucosaminephosphotransferase [K02851; EC 2.7.8.33, 2.7.8.35]
* rffM (HGO23_18220): lipopolysaccharide N-acetylmannosaminouronosyltransferase [K02852; EC 2.4.1.180]
* HGO23_18230: TDP-N-acetylfucosamine:lipid II N-acetylfucosaminyltransferase [K12582; EC 2.4.1.325]
* HGO23_07860: poly-beta-1,6 N-acetyl-D-glucosamine synthase [K11936; EC 2.4.1.-]
* pgaD (HGO23_07855): poly-beta-1,6-N-acetyl-D-glucosamine biosynthesis protein PgaD [K11937]
* cysE (HGO23_19035): serine O-acetyltransferase [K00640; EC 2.3.1.30]

The pathway described above: Exopolysaccharide biosynthesis - Xenorhabdus budapestensis
KEGG pathway xbu00543
Class: Metabolism > Glycan biosynthesis and metabolism
